Oxidative phosphorylation in Corallococcus interemptor

Class: Energy metabolism. Proteins placed by automatic annotation (unreviewed entries).

Member: cytochrome-c oxidase (EC 7.1.1.9). Genes: ctaD (D7X96_23330, A0A3A8QAI5)
  4 Fe(II)-[cytochrome c] + O2 + 8 H(+)(in) = 4 Fe(III)-[cytochrome c] + 2 H2O + 4 H(+)(out) [RHEA:11436]
